Organism: Ostreococcus lucimarinus
Source: MapMan bin assignment (Mercator4 X4, Ensembl Plants 39)

MtRPL3 component (1):
- MRPL3 (Putative mitochondrial ribosomal protein L3)

MtRPL4 component (1):
- MRPL4 (Putative mitochondrial ribosomal protein L4)

MtRPL7/L12 component (1):
PRPL12

MtRPL9 component (1):
- MRPL9A (Putative mitochondrial ribosomal protein L9A, imported to mitochondria)

MtRPL10 | psRPL10 component (1):
PRPL10

MtRPL11 component (1):
MRPL11

MtRPL13 component (1):
MRPL13

MtRPL15 component (1):
MRPL15

MtRPL20 component (1):
MRPL20

MtRPL22 component (1):
OSTLU_8608

MtRPL23 component (1):
OSTLU_28355

MtRPL24 component (1):
MRPL24

MtRPL27 component (1):
MRPL27

MtRPL28 component (1):
- MRPL28 (Putative mitochondrial ribosomal protein L28)

MtRPL29 component (1):
- OSTLU_9236 (hypothetical protein)

MtRPL30 component (1):
OSTLU_32791

MtRPL33 component (1):
- OSTLU_29342 (hypothetical protein)

MtRPL36 component (1):
OSTLU_28632

MapMan bin: Protein biosynthesis > organelle translation machineries > mitochondrial ribosome > large subunit proteome
Identifier: 17.6.1.1
Parent bin: Protein biosynthesis > organelle translation machineries > mitochondrial ribosome
Child terms with annotated genes: Protein biosynthesis > organelle translation machineries > mitochondrial ribosome > large subunit proteome > mtRPL3 component (1); Protein biosynthesis > organelle translation machineries > mitochondrial ribosome > large subunit proteome > mtRPL4 component (1); Protein biosynthesis > organelle translation machineries > mitochondrial ribosome > large subunit proteome > mtRPL7/L12 component (1); Protein biosynthesis > organelle translation machineries > mitochondrial ribosome > large subunit proteome > mtRPL9 component (1); Protein biosynthesis > organelle translation machineries > mitochondrial ribosome > large subunit proteome > mtRPL10 | psRPL10 component (1); Protein biosynthesis > organelle translation machineries > mitochondrial ribosome > large subunit proteome > mtRPL11 component (1); Protein biosynthesis > organelle translation machineries > mitochondrial ribosome > large subunit proteome > mtRPL13 component (1); Protein biosynthesis > organelle translation machineries > mitochondrial ribosome > large subunit proteome > mtRPL15 component (1); Protein biosynthesis > organelle translation machineries > mitochondrial ribosome > large subunit proteome > mtRPL20 component (1); Protein biosynthesis > organelle translation machineries > mitochondrial ribosome > large subunit proteome > mtRPL22 component (1); Protein biosynthesis > organelle translation machineries > mitochondrial ribosome > large subunit proteome > mtRPL23 component (1); Protein biosynthesis > organelle translation machineries > mitochondrial ribosome > large subunit proteome > mtRPL24 component (1); Protein biosynthesis > organelle translation machineries > mitochondrial ribosome > large subunit proteome > mtRPL27 component (1); Protein biosynthesis > organelle translation machineries > mitochondrial ribosome > large subunit proteome > mtRPL28 component (1); Protein biosynthesis > organelle translation machineries > mitochondrial ribosome > large subunit proteome > mtRPL29 component (1); Protein biosynthesis > organelle translation machineries > mitochondrial ribosome > large subunit proteome > mtRPL30 component (1); Protein biosynthesis > organelle translation machineries > mitochondrial ribosome > large subunit proteome > mtRPL33 component (1); Protein biosynthesis > organelle translation machineries > mitochondrial ribosome > large subunit proteome > mtRPL36 component (1)
